gene00431-v1.0-hybrid targets
Fragaria vesca, PlantRegMap

Method: promoter scan with the factor's binding motif, no further support

Genes with the motif in their promoter (188):
gene00186-v1.0-hybrid, gene00939-v1.0-hybrid, gene01035-v1.0-hybrid, gene01041-v1.0-hybrid, gene01134-v1.0-hybrid, gene01776-v1.0-hybrid, gene02128-v1.0-hybrid, gene02234-v1.0-hybrid, gene02338-v1.0-hybrid, gene02431-v1.0-hybrid, gene02545-v1.0-hybrid, gene02546-v1.0-hybrid, gene02613-v1.0-hybrid, gene03472-v1.0-hybrid, gene03653-v1.0-hybrid, gene03702-v1.0-hybrid, gene03732-v1.0-hybrid, gene03761-v1.0-hybrid, gene03805-v1.0-hybrid, gene03814-v1.0-hybrid, gene04212-v1.0-hybrid, gene04401-v1.0-hybrid, gene04542-v1.0-hybrid, gene04833-v1.0-hybrid, gene05046-v1.0-hybrid,
gene05249-v1.0-hybrid, gene05278-v1.0-hybrid, gene05532-v1.0-hybrid, gene05803-v1.0-hybrid, gene05849-v1.0-hybrid, gene06057-v1.0-hybrid, gene06100-v1.0-hybrid, gene06139-v1.0-hybrid, gene06428-v1.0-hybrid, gene06633-v1.0-hybrid, gene06720-v1.0-hybrid, gene07561-v1.0-hybrid, gene07711-v1.0-hybrid, gene07936-v1.0-hybrid, gene08227-v1.0-hybrid, gene08501-v1.0-hybrid, gene08650-v1.0-hybrid, gene08917-v1.0-hybrid, gene09113-v1.0-hybrid, gene09261-v1.0-hybrid, gene09380-v1.0-hybrid, gene09676-v1.0-hybrid, gene09849-v1.0-hybrid, gene09876-v1.0-hybrid, gene10038-v1.0-hybrid,
gene10527-v1.0-hybrid, gene10644-v1.0-hybrid, gene10645-v1.0-hybrid, gene11052-v1.0-hybrid, gene11164-v1.0-hybrid, gene11282-v1.0-hybrid, gene11553-v1.0-hybrid, gene11602-v1.0-hybrid, gene11901-v1.0-hybrid, gene12021-v1.0-hybrid, gene12187-v1.0-hybrid, gene12427-v1.0-hybrid, gene12538-v1.0-hybrid, gene12713-v1.0-hybrid, gene12714-v1.0-hybrid, gene12754-v1.0-hybrid, gene13048-v1.0-hybrid, gene13486-v1.0-hybrid, gene13490-v1.0-hybrid, gene13688-v1.0-hybrid, gene13940-v1.0-hybrid, gene14230-v1.0-hybrid, gene14882-v1.0-hybrid, gene15223-v1.0-hybrid, gene15225-v1.0-hybrid,
gene15629-v1.0-hybrid, gene15961-v1.0-hybrid, gene15977-v1.0-hybrid, gene16361-v1.0-hybrid, gene16424-v1.0-hybrid, gene16478-v1.0-hybrid, gene16712-v1.0-hybrid, gene16747-v1.0-hybrid, gene16768-v1.0-hybrid, gene16778-v1.0-hybrid, gene16946-v1.0-hybrid, gene17022-v1.0-hybrid, gene17478-v1.0-hybrid, gene17568-v1.0-hybrid, gene17611-v1.0-hybrid, gene17619-v1.0-hybrid, gene17871-v1.0-hybrid, gene17920-v1.0-hybrid, gene18149-v1.0-hybrid, gene18204-v1.0-hybrid, gene18248-v1.0-hybrid, gene18346-v1.0-hybrid, gene18443-v1.0-hybrid, gene18462-v1.0-hybrid, gene18463-v1.0-hybrid,
gene18526-v1.0-hybrid, gene18726-v1.0-hybrid, gene19042-v1.0-hybrid, gene19665-v1.0-hybrid, gene19755-v1.0-hybrid, gene20146-v1.0-hybrid, gene20470-v1.0-hybrid, gene20471-v1.0-hybrid, gene20474-v1.0-hybrid, gene20615-v1.0-hybrid, gene20626-v1.0-hybrid, gene20688-v1.0-hybrid, gene20801-v1.0-hybrid, gene21251-v1.0-hybrid, gene21367-v1.0-hybrid, gene22271-v1.0-hybrid, gene22423-v1.0-hybrid, gene22424-v1.0-hybrid, gene22680-v1.0-hybrid, gene22722-v1.0-hybrid, gene22791-v1.0-hybrid, gene22798-v1.0-hybrid, gene22840-v1.0-hybrid, gene23048-v1.0-hybrid, gene23613-v1.0-hybrid,
gene23626-v1.0-hybrid, gene23629-v1.0-hybrid, gene23778-v1.0-hybrid, gene23779-v1.0-hybrid, gene23997-v1.0-hybrid, gene24180-v1.0-hybrid, gene24279-v1.0-hybrid, gene24674-v1.0-hybrid, gene24710-v1.0-hybrid, gene24802-v1.0-hybrid, gene24814-v1.0-hybrid, gene24828-v1.0-hybrid, gene24976-v1.0-hybrid, gene25004-v1.0-hybrid, gene25054-v1.0-hybrid, gene25138-v1.0-hybrid, gene25509-v1.0-hybrid, gene25533-v1.0-hybrid, gene25534-v1.0-hybrid, gene25642-v1.0-hybrid, gene26044-v1.0-hybrid, gene26138-v1.0-hybrid, gene26322-v1.0-hybrid, gene26547-v1.0-hybrid, gene26548-v1.0-hybrid,
gene26606-v1.0-hybrid, gene26985-v1.0-hybrid, gene27109-v1.0-hybrid, gene27310-v1.0-hybrid, gene27332-v1.0-hybrid, gene27856-v1.0-hybrid, gene27997-v1.0-hybrid, gene28007-v1.0-hybrid, gene28411-v1.0-hybrid, gene28436-v1.0-hybrid, gene28530-v1.0-hybrid, gene28532-v1.0-hybrid, gene29111-v1.0-hybrid, gene29852-v1.0-hybrid, gene29896-v1.0-hybrid, gene29909-v1.0-hybrid, gene30145-v1.0-hybrid, gene30245-v1.0-hybrid, gene30280-v1.0-hybrid, gene30306-v1.0-hybrid, gene30526-v1.0-hybrid, gene31070-v1.0-hybrid, gene31112-v1.0-hybrid, gene31119-v1.0-hybrid, gene31316-v1.0-hybrid,
gene31339-v1.0-hybrid, gene31375-v1.0-hybrid, gene31646-v1.0-hybrid, gene31851-v1.0-hybrid, gene31977-v1.0-hybrid, gene32294-v1.0-hybrid, gene32324-v1.0-hybrid, gene32354-v1.0-hybrid, gene32449-v1.0-hybrid, gene32552-v1.0-hybrid, gene33827-v1.0-hybrid, gene35004-v1.0-hybrid, gene35064-v1.0-hybrid
